# Aminoacyl-tRNA biosynthesis - Charadrius vociferus (killdeer)
KEGG pathway cvf00970
Organism: Charadrius vociferus (killdeer) (Eukaryotes > Animals > Birds > other Neoaves)
Projected from a reference pathway through KEGG orthologs, so not all of it need apply to this organism.
Class: Genetic Information Processing > Translation

## Reactions
- L-Tyrosine => L-Tyrosyl-tRNA(Tyr). ATP + L-Tyrosine + tRNA(Tyr) <=> AMP + Diphosphate + L-Tyrosyl-tRNA(Tyr) (R02918, EC 6.1.1.1). Catalysed by tyrosyl-tRNA synthetase: YARS1 (104284448).
- L-Alanine => L-Alanyl-tRNA. ATP + L-Alanine + tRNA(Ala) <=> AMP + Diphosphate + L-Alanyl-tRNA (R03038, EC 6.1.1.7). Catalysed by alanyl-tRNA synthetase: AARS1 (104292965), AARS2 (104282370).
- L-Arginine => L-Arginyl-tRNA(Arg). ATP + L-Arginine + tRNA(Arg) <=> AMP + Diphosphate + L-Arginyl-tRNA(Arg) (R03646, EC 6.1.1.19). Catalysed by arginyl-tRNA synthetase: RARS1 (104291625), RARS2 (104288687).
- L-Asparagine => L-Asparaginyl-tRNA(Asn). ATP + L-Asparagine + tRNA(Asn) <=> AMP + Diphosphate + L-Asparaginyl-tRNA(Asn) (R03648, EC 6.1.1.22). Catalysed by asparaginyl-tRNA synthetase: NARS2 (104283063), NARS1 (104283825).
- L-Asparaginyl-tRNA(Asn) => L-Aspartyl-tRNA(Asn). L-Asparaginyl-tRNA(Asn) + L-Glutamate + Orthophosphate + ADP <=> L-Aspartyl-tRNA(Asn) + L-Glutamine + ATP + H2O (R04212, EC 6.3.5.6). Catalysed by aspartyl-tRNA(Asn)/glutamyl-tRNA(Gln) amidotransferase subunit A: QRSL1 (104294262); aspartyl-tRNA(Asn)/glutamyl-tRNA(Gln) amidotransferase subunit B: GATB (104294182); aspartyl-tRNA(Asn)/glutamyl-tRNA(Gln) amidotransferase subunit C: GATC (104289645).
- L-Cysteine => L-Cysteinyl-tRNA(Cys). ATP + L-Cysteine + tRNA(Cys) <=> AMP + Diphosphate + L-Cysteinyl-tRNA(Cys) (R03650, EC 6.1.1.16). Catalysed by cysteinyl-tRNA synthetase: CARS1 (104292628), CARS2 (104292741).
- L-Glutamine => Glutaminyl-tRNA. ATP + L-Glutamine + tRNA(Gln) <=> AMP + Diphosphate + Glutaminyl-tRNA (R03652, EC 6.1.1.18). Catalysed by glutaminyl-tRNA synthetase: QARS1 (104293084).
- Glutaminyl-tRNA => L-Glutamyl-tRNA(Gln). Glutaminyl-tRNA + L-Glutamate + Orthophosphate + ADP <=> L-Glutamyl-tRNA(Gln) + L-Glutamine + ATP + H2O (R03905, EC 6.3.5.7). Catalysed by aspartyl-tRNA(Asn)/glutamyl-tRNA(Gln) amidotransferase subunit A: QRSL1; aspartyl-tRNA(Asn)/glutamyl-tRNA(Gln) amidotransferase subunit B: GATB; aspartyl-tRNA(Asn)/glutamyl-tRNA(Gln) amidotransferase subunit C: GATC.
- Glycine => Glycyl-tRNA(Gly). ATP + Glycine + tRNA(Gly) <=> AMP + Diphosphate + Glycyl-tRNA(Gly) (R03654, EC 6.1.1.14). Catalysed by glycyl-tRNA synthetase: GARS1 (104283335).
- L-Histidine => L-Histidyl-tRNA(His). ATP + L-Histidine + tRNA(His) <=> AMP + Diphosphate + L-Histidyl-tRNA(His) (R03655, EC 6.1.1.21). Catalysed by histidyl-tRNA synthetase: 104291438, 104291448.
- L-Isoleucine => L-Isoleucyl-tRNA(Ile). ATP + L-Isoleucine + tRNA(Ile) <=> AMP + Diphosphate + L-Isoleucyl-tRNA(Ile) (R03656, EC 6.1.1.5). Catalysed by isoleucyl-tRNA synthetase: IARS1 (104283133), IARS2 (104294701).
- L-Leucine => L-Leucyl-tRNA. ATP + L-Leucine + tRNA(Leu) <=> AMP + Diphosphate + L-Leucyl-tRNA (R03657, EC 6.1.1.4). Catalysed by leucyl-tRNA synthetase: LARS1 (104282788), LARS2 (104295253).
- L-Lysine => L-Lysyl-tRNA. ATP + L-Lysine + tRNA(Lys) <=> AMP + Diphosphate + L-Lysyl-tRNA (R03658, EC 6.1.1.6). Catalysed by lysyl-tRNA synthetase, class II: KARS1 (104294472).
- L-Methionine => L-Methionyl-tRNA. ATP + L-Methionine + tRNA(Met) <=> AMP + Diphosphate + L-Methionyl-tRNA (R03659, EC 6.1.1.10). Catalysed by methionyl-tRNA synthetase: MARS1 (104292333), MARS2 (104292644).
- L-Methionyl-tRNA + 10-Formyltetrahydrofolate <=> Tetrahydrofolate + N-Formylmethionyl-tRNA (R03940, EC 2.1.2.9). Catalysed by methionyl-tRNA formyltransferase: MTFMT (104288622).
- L-Phenylalanine => L-Phenylalanyl-tRNA(Phe). ATP + L-Phenylalanine + tRNA(Phe) <=> AMP + Diphosphate + L-Phenylalanyl-tRNA(Phe) (R03660, EC 6.1.1.20). Catalysed by phenylalanyl-tRNA synthetase alpha chain: FARS2 (104286776); phenylalanyl-tRNA synthetase beta chain: FARSB (104291023).
- L-Proline => L-Prolyl-tRNA(Pro). ATP + L-Proline + tRNA(Pro) <=> AMP + Diphosphate + L-Prolyl-tRNA(Pro) (R03661, EC 6.1.1.15). Catalysed by bifunctional glutamyl/prolyl-tRNA synthetase: EPRS1 (104294672).
- L-Serine => L-Seryl-tRNA(Ser). ATP + L-Serine + tRNA(Ser) <=> AMP + Diphosphate + L-Seryl-tRNA(Ser) (R03662, EC 6.1.1.11). Catalysed by seryl-tRNA synthetase: SARS1 (104292748).
- L-Threonine => L-Threonyl-tRNA(Thr). ATP + L-Threonine + tRNA(Thr) <=> AMP + Diphosphate + L-Threonyl-tRNA(Thr) (R03663, EC 6.1.1.3). Catalysed by threonyl-tRNA synthetase: TARS3 (104287120), TARS1 (104294993).
- L-Tryptophan => L-Tryptophanyl-tRNA(Trp). ATP + L-Tryptophan + tRNA(Trp) <=> AMP + Diphosphate + L-Tryptophanyl-tRNA(Trp) (R03664, EC 6.1.1.2). Catalysed by tryptophanyl-tRNA synthetase: WARS1 (104291762), WARS2 (104293178).
- L-Aspartate => L-Aspartyl-tRNA(Asp). tRNA(Asp) + L-Aspartate + ATP <=> L-Aspartyl-tRNA(Asp) + Diphosphate + AMP (R05577, EC 6.1.1.12). Catalysed by aspartyl-tRNA synthetase: DARS2 (104293418); aspartyl-tRNA synthetase: DARS1 (104287938).
- L-Glutamate => L-Glutamyl-tRNA(Glu). tRNA(Glu) + L-Glutamate + ATP <=> L-Glutamyl-tRNA(Glu) + Diphosphate + AMP (R05578, EC 6.1.1.17). Catalysed by bifunctional glutamyl/prolyl-tRNA synthetase: EPRS1.
- L-Serine => L-Seryl-tRNA(Sec). ATP + L-Serine + tRNA(Sec) <=> AMP + Diphosphate + L-Seryl-tRNA(Sec) (R08218, EC 6.1.1.11). Catalysed by seryl-tRNA synthetase: SARS1.
- L-Seryl-tRNA(Sec) => O-Phosphoseryl-tRNA(Sec). L-Seryl-tRNA(Sec) + ATP <=> O-Phosphoseryl-tRNA(Sec) + ADP (R08223, EC 2.7.1.164). Catalysed by O-phosphoseryl-tRNA(Sec) kinase: PSTK (104293270).
- O-Phosphoseryl-tRNA(Sec) => L-Selenocysteinyl-tRNA(Sec). O-Phosphoseryl-tRNA(Sec) + Selenophosphoric acid + H2O <=> L-Selenocysteinyl-tRNA(Sec) + 2 Orthophosphate (R08224, EC 2.9.1.2). Catalysed by O-phospho-L-seryl-tRNASec:L-selenocysteinyl-tRNA synthase: SEPSECS (104288803).
